Glycolysis in Ruminiclostridium hungatei

Class: Carbohydrate degradation. Proteins placed by automatic annotation (unreviewed entries).

Sub-pathway: D-glyceraldehyde 3-phosphate and glycerone phosphate from D-glucose
Step 1 of 4: hexokinase (EC 2.7.1.1). Genes: CLHUN_05280 (A0A1V4SQJ4)
  D-fructose + ATP = D-fructose 6-phosphate + ADP + H(+) [RHEA:16125]
Step 2 of 4: glucose-6-phosphate isomerase (EC 5.3.1.9). Genes: pgi (CLHUN_19260, A0A1V4SLJ3)
  alpha-D-glucose 6-phosphate = beta-D-fructose 6-phosphate [RHEA:11816]
Step 3 of 4: diphosphate--fructose-6-phosphate 1-phosphotransferase (EC 2.7.1.90). Genes: pfp (CLHUN_35600, A0A1V4SFS7)
  beta-D-fructose 6-phosphate + diphosphate = beta-D-fructose 1,6-bisphosphate + phosphate + H(+) [RHEA:13613]
Step 3 of 4: 6-phosphofructokinase (EC 2.7.1.11). Genes: pfkA (CLHUN_32130, A0A1V4SG69)
  beta-D-fructose 6-phosphate + ATP = beta-D-fructose 1,6-bisphosphate + ADP + H(+) [RHEA:16109]

Sub-pathway: pyruvate from D-glyceraldehyde 3-phosphate
Step 2 of 5: phosphoglycerate kinase (EC 2.7.2.3); triose-phosphate isomerase (EC 5.3.1.1). Genes: pgk (CLHUN_35270, A0A1V4SFB5)
  (2R)-3-phosphoglycerate + ATP = (2R)-3-phospho-glyceroyl phosphate + ADP [RHEA:14801]
  D-glyceraldehyde 3-phosphate = dihydroxyacetone phosphate [RHEA:18585]
Step 3 of 5: phosphoglycerate mutase (2,3-diphosphoglycerate-dependent) (EC 5.4.2.11); phosphoglycerate mutase (2,3-diphosphoglycerate-independent) (EC 5.4.2.12). Genes: gpmI_2 (CLHUN_35280, A0A1V4SH42)
  (2R)-2-phosphoglycerate = (2R)-3-phosphoglycerate [RHEA:15901]
Step 4 of 5: phosphopyruvate hydratase (EC 4.2.1.11). Genes: eno (CLHUN_35340, A0A1V4SH25)
  (2R)-2-phosphoglycerate = phosphoenolpyruvate + H2O [RHEA:10164]
Step 5 of 5: pyruvate kinase (EC 2.7.1.40). Genes: pyk (CLHUN_33460, A0A1V4SFX0)
  pyruvate + ATP = phosphoenolpyruvate + ADP + H(+) [RHEA:18157]

Not placed at a step:
Other members. Genes: fcl_1 (CLHUN_25170, A0A1V4SI62)
